A KEGG organism pathway
Organism: Halorussus gelatinilyticus (Prokaryotes > Archaea > Methanobacteriota > Halorussus)
The steps and any description are KEGG's general ones. This genome's genes are matched to them by orthology.

Genes
  M0R88_04615: proteasome-activating nucleotidase [K03420]
  M0R88_16630: proteasome-activating nucleotidase [K03420]
  psmA (M0R88_00640): archaeal proteasome endopeptidase complex subunit alpha [K03432; EC 3.4.25.1]
  M0R88_01465: archaeal proteasome endopeptidase complex subunit alpha [K03432; EC 3.4.25.1]
  M0R88_01470: proteasome subunit beta [K03433; EC 3.4.25.1]
  psmB (M0R88_16775): archaeal proteasome endopeptidase complex subunit beta [K03433; EC 3.4.25.1]

This pathway is Proteasome - Halorussus gelatinilyticus.
KEGG pathway haxz03050
Class: Genetic Information Processing > Folding, sorting and degradation
